Organism: Mus musculus
Source: Rat Genome Database disease ontology annotations
Evidence codes: ISO sequence orthology

Genes annotated directly (1):
- Hpx (hemopexin): ISO from CTD PMID:14500188

Further genes annotated to more specific terms (1):
Hmox1

Disease: compartment syndrome
Conditions in which increased pressure within a limited space compromises the BLOOD CIRCULATION and function of tissue within that space. Some of the causes of increased pressure are TRAUMA, tight dressings, HEMORRHAGE, and exercise. Sequelae include nerve compression (NERVE COMPRESSION SYNDROMES); PARALYSIS; and ISCHEMIC CONTRACTURE.
Identifier: DOID:682
Synonyms: compartmental syndrome; compartment syndromes
Parent terms: is a muscular disease; is a vascular disease; is a syndrome; is a ischemia
Child terms with annotated genes: anterior compartment syndrome (1)
